Tetrahydrofolate biosynthesis in Natrialba hulunbeirensis JCM 10989

Class: Cofactor biosynthesis. Proteins placed by automatic annotation (unreviewed entries).

Sub-pathway: 2-amino-4-hydroxy-6-hydroxymethyl-7,8-dihydropteridine diphosphate from 7,8-dihydroneopterin triphosphate
Step 3 of 4: dihydroneopterin aldolase (EC 4.1.2.25). Genes: mptD (C483_12458, L9ZXJ0)
  7,8-dihydroneopterin = 6-hydroxymethyl-7,8-dihydropterin + glycolaldehyde [RHEA:10540]
Step 4 of 4: 2-amino-4-hydroxy-6-hydroxymethyldihydropteridine diphosphokinase (EC 2.7.6.3). Genes: mptE (C483_19385, L9ZJE3)
  6-hydroxymethyl-7,8-dihydropterin + ATP = (7,8-dihydropterin-6-yl)methyl diphosphate + AMP + H(+) [RHEA:11412]
